Organism: Rhizobium oryziradicis. Proteins placed by automatic annotation (unreviewed entries).

Sub-pathway: CMP-3-deoxy-D-manno-octulosonate from 3-deoxy-D-manno-octulosonate and CTP
Step 1 of 1: 3-deoxy-manno-octulosonate cytidylyltransferase (EC 2.7.7.38). Genes: kdsB (BJF95_18870, A0A1Q8ZTG2)
  3-deoxy-alpha-D-manno-oct-2-ulosonate + CTP = CMP-3-deoxy-beta-D-manno-octulosonate + diphosphate [RHEA:23448]

Pathway: CMP-3-deoxy-D-manno-octulosonate biosynthesis (nucleotide-sugar biosynthesis) in Rhizobium oryziradicis.
